Glycolysis/gluconeogenesis in Oceanobacillus massiliensis str N diop
Subsystem of AGORA2 Oceanobacillus massiliensis str N diop, a genome-scale metabolic model of Oceanobacillus massiliensis str N diop, version 2.01. It holds 25 reactions and 29 genes.
Reactions are grouped by the subsystem they have in other AGORA2 strains.

1. alcohol dehydrogenase (ethanol), EC 1.1.1.1, 1.1.1.71
   Ethanol + NAD+ <-> Acetaldehyde + H+ + NADH  (cytoplasm)
   Genes: OMHG_RS13185 or OMHG_RS02100 or OMHG_RS07250
   Rhea 25293; KEGG R00754; MetaNetX MNXR95725

2. Aldehyde Dehydrogenase (Acetaldehyde, NAD), EC 1.2.1.3, 1.2.1.5
   Acetaldehyde + H2O + NAD+ -> Acetate + 2 H+ + NADH  (cytoplasm)
   Genes: OMHG_RS01470 or OMHG_RS10625
   Rhea 25297; KEGG R00710; MetaNetX MNXR95749

3. Acetyl Coenzyme A Synthetase, EC 6.2.1.1
   Acetate + ATP + CoA -> Acetyl-CoA + AMP + Diphosphate  (cytoplasm)
   Genes: OMHG_RS05300
   Rhea 23179; KEGG R00235; MetaNetX MNXR95413

4. pyruvate dehydrogenase (dihydrolipoamide) reversible, EC 2.3.1.12
   S-Acetyldihydrolipoamide + CoA <-> Acetyl-CoA + dihydrolipoamide  (cytoplasm)
   Genes: OMHG_RS07040
   MetaNetX MNXR55828

5. pyruvate dehydrogenase (dihydrolipoamide dehydrogenase), EC 1.8.1.4
   dihydrolipoamide + NAD+ -> H+ + lipoamide + NADH  (cytoplasm)
   Genes: OMHG_RS10685 or OMHG_RS07035
   MetaNetX MNXR55548

6. aldehyde dehydrogenase D glyceraldehyde NAD
   D-Glyceraldehyde + H2O + NAD+ -> D-glycerate + 2 H+ + NADH  (cytoplasm)
   Genes: OMHG_RS10625 or OMHG_RS01470

7. Enolase, EC 4.2.1.11
   D-Glycerate 2-phosphate <-> H2O + Phosphoenolpyruvate  (cytoplasm)
   Genes: OMHG_RS01000
   Rhea 10167; KEGG R00658; MetaNetX MNXR97932

8. Pyruvate Kinase, EC 2.7.1.40
   ADP + H+ + Phosphoenolpyruvate -> ATP + Pyruvate  (cytoplasm)
   Genes: OMHG_RS12125
   Rhea 18160; KEGG R00200; MetaNetX MNXR103371

9. L-Lactate Dehydrogenase, EC 1.1.1.27
   L-lactate + NAD+ <-> H+ + NADH + Pyruvate  (cytoplasm)
   Genes: OMHG_RS16220 or OMHG_RS04215
   Rhea 23447; KEGG R00703; MetaNetX MNXR101040

10. fructose-1-phosphate kinase, EC 2.7.1.56
   ATP + D-Fructose 1-phosphate -> ADP + D-Fructose 1,6-bisphosphate + H+  (cytoplasm)
   Genes: unknown gene and OMHG_RS13940
   MetaNetX MNXR2301

11. Fructose-Bisphosphate Aldolase, EC 4.1.2.13
   D-Fructose 1,6-bisphosphate <-> Dihydroxyacetone phosphate + Glyceraldehyde 3-phosphate  (cytoplasm)
   Genes: OMHG_RS03600
   Rhea 14732; KEGG R01068; MetaNetX MNXR99459

12. Triose-Phosphate Isomerase, EC 5.3.1.1
   Dihydroxyacetone phosphate <-> Glyceraldehyde 3-phosphate  (cytoplasm)
   Genes: OMHG_RS01010
   KEGG R01015; MetaNetX MNXR104918

13. Glyceraldehyde-3-Phosphate Dehydrogenase, EC 1.2.1.12, 1.2.1.59
   Glyceraldehyde 3-phosphate + NAD+ + phosphate <-> 3-Phospho-D-glyceroyl phosphate + H+ + NADH  (cytoplasm)
   Genes: OMHG_RS01020 or OMHG_RS12070
   Rhea 10303; KEGG R01061; MetaNetX MNXR100040

14. Phosphoglycerate Kinase, EC 2.7.2.3
   3-Phospho-D-glycerate + ATP <-> 3-Phospho-D-glyceroyl phosphate + ADP  (cytoplasm)
   Genes: OMHG_RS01015
   Rhea 14804; KEGG R01512; MetaNetX MNXR102538

15. Fructose-Bisphosphatase, EC 3.1.3.11
   D-Fructose 1,6-bisphosphate + H2O -> D-Fructose 6-phosphate + phosphate  (cytoplasm)
   Genes: OMHG_RS03585
   MetaNetX MNXR99465

16. beta-D-Glucose 6-phosphate ketol-isomerase, EC 5.3.1.9
   beta-D-glucose 6-phosphate <-> D-Fructose 6-phosphate  (cytoplasm)
   Genes: OMHG_RS17340 or OMHG_RS00455
   MetaNetX MNXR82946

17. Phosphofructokinase, EC 2.7.1.11
   ATP + D-Fructose 6-phosphate -> ADP + D-Fructose 1,6-bisphosphate + H+  (cytoplasm)
   Genes: OMHG_RS12130
   MetaNetX MNXR102507

18. Glucose-6-Phosphate Isomerase, EC 5.3.1.9
   D-Glucose 6-phosphate <-> D-Fructose 6-phosphate  (cytoplasm)
   Genes: OMHG_RS17340 or OMHG_RS00455
   MetaNetX MNXR102535

19. aldose 1-epimerase (glucose), reversible, EC 5.1.3.3
   beta D-glucose <-> D-glucose  (cytoplasm)
   Genes: OMHG_RS02700 or OMHG_RS05885
   MetaNetX MNXR93728

20. Hexokinase (D-Glucose:ATP), EC 2.7.1.1, 2.7.1.2
   ATP + D-glucose -> ADP + D-Glucose 6-phosphate + H+  (cytoplasm)
   Genes: OMHG_RS10950
   Rhea 17828; KEGG R00299; MetaNetX MNXR100612

21. alpha-D-Glucose 6-phosphate ketol-isomerase, EC 5.3.1.9
   D-Glucose 6-phosphate <-> beta-D-glucose 6-phosphate  (cytoplasm)
   Genes: OMHG_RS17340 or OMHG_RS00455
   MetaNetX MNXR69084

22. glucose-1-phosphate adenylyltransferase, EC 2.7.7.27
   ATP + D-Glucose 1-phosphate + H+ -> ADP alpha-D-glucoside(2-) + Diphosphate  (cytoplasm)
   Genes: OMHG_RS16240 and OMHG_RS16245
   MetaNetX MNXR33815

23. ATPD-glucose 6-phosphotransferase, EC 2.7.1.1
   ATP + beta D-glucose -> ADP + beta-D-glucose 6-phosphate + H+  (cytoplasm)
   Genes: OMHG_RS10950
   MetaNetX MNXR5673

24. Phosphofructokinase, EC 2.7.1.11
   ATP + D-Tagatose 6-phosphate -> ADP + H+ + D-Tagatose 1,6-biphosphate  (cytoplasm)
   Genes: (unknown gene and OMHG_RS13940) or OMHG_RS12130
   MetaNetX MNXR4173

25. Phosphoglycerate Mutase, EC 5.4.2.1, 5.4.2.11, 5.4.2.12
   D-Glycerate 2-phosphate <-> 3-Phospho-D-glycerate  (cytoplasm)
   Genes: OMHG_RS01005
   Rhea 15904; KEGG R01518; MetaNetX MNXR102547

Genes: OMHG_RS05300, OMHG_RS13185, OMHG_RS02100, OMHG_RS07250, OMHG_RS01470, OMHG_RS10625, OMHG_RS01000, OMHG_RS03600, OMHG_RS03585, OMHG_RS13940, OMHG_RS17340, OMHG_RS00455, OMHG_RS02700, OMHG_RS05885, OMHG_RS01020, OMHG_RS12070, OMHG_RS16240, OMHG_RS16245, OMHG_RS10950, OMHG_RS16220, OMHG_RS04215, OMHG_RS07040, OMHG_RS10685, OMHG_RS07035, OMHG_RS12130, OMHG_RS01015, OMHG_RS01005, OMHG_RS12125, OMHG_RS01010